Exchange and demand reactions in Shewanella carassii
Subsystem of 1987584.7 (emmamglass/ProbioticsAndWomensHealth), a genome-scale metabolic model of Shewanella carassii. It holds 45 reactions.

Boundary reactions, extracellular, both ways: L-Phenylalanine; Riboflavin; L-Leucine; Nitrite; L-Methionine; Na+; Adenosine; Phosphate; Mg; PAN; Pyridoxol; Co2+; Cl-; L-Tyrosine; Fe2+; Mn2+; Nitrate; Folate; L-Valine; L-Tryptophan; Thiamin; K+; BIOT; Ca2+; H2O; H+; L-Alanine; L-Arginine; L-Asparagine; L-Aspartate; L-Cysteine; L-Glutamine; L-Glutamate; Glycine; L-Histidine; L-Isoleucine; L-Lysine; L-Proline; L-Serine; L-Threonine; D-Glucose; Fe(III)dicitrate; Trithionate; Menaquinol 8.

Boundary reactions, cytosol, leaves the system: Biomass.